CTP biosynthesis via de novo pathway in Mycobacterium hiberniae

Class: Pyrimidine metabolism. Proteins placed by automatic annotation (unreviewed entries).

Sub-pathway: UDP from UMP (UMPK route)
Step 1 of 1: UMP kinase (EC 2.7.4.22). Genes: pyrH (MHIB_20410, A0A7I7X480)
  UMP + ATP = UDP + ADP [RHEA:24400]

Sub-pathway: CTP from UDP
Step 2 of 2: CTP synthase (glutamine hydrolyzing) (EC 6.3.4.2). Genes: pyrG (MHIB_13070, A0A7I7WZ92)
  UTP + L-glutamine + ATP + H2O = CTP + L-glutamate + ADP + phosphate + 2 H(+) [RHEA:26426]
  UTP + NH4(+) + ATP = CTP + ADP + phosphate + 2 H(+) [RHEA:16597]
  L-glutamine + H2O = L-glutamate + NH4(+) [RHEA:15889]
